Aminobenzoate degradation - Actinoallomurus sp. NBC_01490
KEGG pathway actq00627
Organism: Actinoallomurus sp. NBC_01490 (Prokaryotes > Bacteria > Actinomycetota > Actinoallomurus)
Derived from the reference map by orthology, which does not show that the pathway is active here.
Class: Metabolism > Xenobiotics biodegradation and metabolism

Reactions
* Anthranilate => Anthraniloyl-CoA. ATP + Anthranilate + CoA <=> AMP + Diphosphate + Anthraniloyl-CoA (R00982, EC 6.2.1.32). Catalysed by 2-aminobenzoate-CoA ligase: OG417_52140.
* Anthraniloyl-CoA => 2-Amino-5-oxocyclohex-1-enecarbonyl-CoA. Anthraniloyl-CoA + Oxygen + 2 NADH + 2 H+ <=> 2-Amino-5-oxocyclohex-1-enecarbonyl-CoA + H2O + 2 NAD+ (R03998, EC 1.14.13.40). Catalysed by anthraniloyl-CoA monooxygenase: OG417_42965, OG417_52135.
* Anthraniloyl-CoA => 2-Amino-5-oxocyclohex-1-enecarbonyl-CoA. Anthraniloyl-CoA + Oxygen + 2 NADPH + 2 H+ <=> 2-Amino-5-oxocyclohex-1-enecarbonyl-CoA + H2O + 2 NADP+ (R03999, EC 1.14.13.40). Catalysed by anthraniloyl-CoA monooxygenase: OG417_42965, OG417_52135.
* Benzoyl phosphate => Benzoate. Benzoyl phosphate + H2O <=> Benzoate + Orthophosphate (R01421, EC 3.6.1.7). Catalysed by acylphosphatase: OG417_16840.
* Vanillate => 3,4-Dihydroxybenzoate. Vanillate + Tetrahydrofolate <=> 3,4-Dihydroxybenzoate + 5-Methyltetrahydrofolate (R10136, EC 2.1.1.341). Catalysed by vanillate/3-O-methylgallate O-demethylase: OG417_09410, OG417_21095.
* 4-Nitrophenol => p-Benzoquinone. p-Benzoquinone + Nitrite + NADP+ + H2O <=> 4-Nitrophenol + Oxygen + NADPH + H+ (R05258, EC 1.14.13.167). Catalysed by 4-nitrocatechol/4-nitrophenol 4-monooxygenase: OG417_51835.
* 4-Hydroxyphenylglyoxylate => 4-Hydroxybenzaldehyde. 4-Hydroxyphenylglyoxylate <=> 4-Hydroxybenzaldehyde + CO2 (R02672, EC 4.1.1.7). Catalysed by benzoylformate decarboxylase: OG417_26355, OG417_26360, OG417_37740.
* Links Ferulate and Feruloyl-CoA. Ferulate + CoA + ATP <=> Feruloyl-CoA + Products of ATP breakdown (R05744, EC 6.2.1.34). Catalysed by trans-feruloyl-CoA synthase: OG417_53495.
* alpha-Oxo-benzeneacetic acid => Benzaldehyde. alpha-Oxo-benzeneacetic acid <=> Benzaldehyde + CO2 (R01764, EC 4.1.1.7). Catalysed by benzoylformate decarboxylase: OG417_26355, OG417_26360, OG417_37740.
* Phenol => 4-Hydroxybenzoate. 4-Hydroxybenzoate <=> Phenol + CO2 (R01238, EC 4.1.1.61). Catalysed by vanillate/4-hydroxybenzoate decarboxylase subunit C: OG417_53595; flavin prenyltransferase: OG417_51860, OG417_53590; vanillate/4-hydroxybenzoate decarboxylase subunit D: OG417_51850, OG417_53600.
* Crotonoyl-CoA => (S)-3-Hydroxybutanoyl-CoA. (S)-3-Hydroxybutanoyl-CoA <=> Crotonoyl-CoA + H2O (R03026, EC 4.2.1.17). Catalysed by enoyl-CoA hydratase: OG417_16040, OG417_42120.
* Thiobenzamide => Thiobenzamide S-oxide. Thiobenzamide + Oxygen + NADPH + H+ <=> Thiobenzamide S-oxide + NADP+ + H2O (R07836, EC 1.14.13.-). Catalysed by monooxygenase: OG417_48965.
* Thiobenzamide S-oxide => Thiobenzamide S,S-dioxide. Thiobenzamide S-oxide + NADPH + H+ + Oxygen <=> Thiobenzamide S,S-dioxide + NADP+ + H2O (R07837, EC 1.14.13.-). Catalysed by monooxygenase: OG417_48965.
* Benzonitrile => Benzamide. Benzonitrile + H2O <=> Benzamide (R05596, EC 4.2.1.84). Catalysed by nitrile hydratase subunit alpha: OG417_37650.
* Benzamide => Benzoate. Benzamide + H2O <=> Benzoate + Ammonia (R05590, EC 3.5.1.4). Catalysed by amidase: OG417_00935, OG417_07630, OG417_14465, OG417_18510, OG417_23390, OG417_44085.
* 3-O-Methylgallate => Gallate. 3-O-Methylgallate + Tetrahydrofolate <=> Gallate + 5-Methyltetrahydrofolate (R09271, EC 2.1.1.341). Catalysed by vanillate/3-O-methylgallate O-demethylase: OG417_09410, OG417_21095.
* 5-Carboxyvanillic acid => Vanillate. 5-Carboxyvanillic acid <=> Vanillate + CO2 (R09278). Catalysed by 5-carboxyvanillate decarboxylase: OG417_29155.

Other genes on the map
* OG417_26395: p-hydroxycinnamoyl CoA hydratase/lyase [K18383; EC 4.1.2.61]
